G protein gated Potassium channels

Organism: Gallus gallus
Source: Reactome R-GGA-1296059; GO: potassium ion transmembrane transport (GO:0071805)

Inferred computationally, by protein orthology, from the curated human pathway; names of forms and residue numbers follow that pathway's proteins.

PMID: 20921230

Parent pathway: Inwardly rectifying K+ channels
Sub-pathways:
- Activation of G protein gated Potassium channels

Genes (sub-pathways included) (20): GABBR2, GNB1, GNB3, GNB4, GNB5, GNG10, GNG11, GNG12, GNG5, GNG7, GNGT2, KCNJ12, KCNJ15, KCNJ16, KCNJ2, KCNJ3, KCNJ4, KCNJ5, KCNJ6, RCJMB04_22c19